Organism: Daejeonella rubra. Proteins placed by automatic annotation (unreviewed entries).

Sub-pathway: GMP from XMP (L-Gln route)
Step 1 of 1: GMP synthase (glutamine-hydrolyzing) (EC 6.3.5.2). Genes: guaA (SAMN05421813_10463, A0A1G9PBH7)
  XMP + L-glutamine + ATP + H2O = GMP + L-glutamate + AMP + diphosphate + 2 H(+) [RHEA:11680]

Pathway: GMP biosynthesis (purine metabolism) in Daejeonella rubra.
